Organism: Zea mays
Source: MapMan bin assignment (MapMan store resource 537)

Subgroup 1 (5):
Zm00001d029136, LOC103629884, LOC103636624, Zm00001d017066, LOC100382466

Subgroup 2 (4):
LOC100282622, Zm00001d004197, LOC100273980, LOC103653206

Subgroup 3 (2):
LOC100277743, LOC109942402

Subgroup 4 (1):
- LOC100191333 (Acyl transferase/acyl hydrolase/lysophospholipase superfamily protein)

MapMan bin: Lipid metabolism > glycerolipid metabolism > glycerolipid degradation > triacylglycerol lipase activities > diacyl-/triacylglycerol lipase activities
Identifier: 5.2.10.1.2
Parent bin: Lipid metabolism > glycerolipid metabolism > glycerolipid degradation > triacylglycerol lipase activities
Child terms with annotated genes: Lipid metabolism > glycerolipid metabolism > glycerolipid degradation > triacylglycerol lipase activities > diacyl-/triacylglycerol lipase activities > lipase (Patatin/SDP) (5); Lipid metabolism > glycerolipid metabolism > glycerolipid degradation > triacylglycerol lipase activities > diacyl-/triacylglycerol lipase activities > lipase (LIP) (4); Lipid metabolism > glycerolipid metabolism > glycerolipid degradation > triacylglycerol lipase activities > diacyl-/triacylglycerol lipase activities > lipase (OBL) (2); Lipid metabolism > glycerolipid metabolism > glycerolipid degradation > triacylglycerol lipase activities > diacyl-/triacylglycerol lipase activities > lipase (ATGL) (1)
